Organism: Ipomoea triloba

Inferred computationally, by protein orthology, from the curated rice pathway; names of forms and residue numbers follow that pathway's proteins.

Steps:

(1) 1-deoxy-D-xylulose-5-phosphate synthase
Reaction: D-glyceraldehyde-3-phosphate + PYR → 1-deoxy-D-xylulose 5-phosphate + CO2
Location: cytosol
Enzyme or catalyst: 1-deoxy-D-xylulose-5-phosphate synthase, 1-deoxy-D-xylulose-5-phosphate synthase activity (EC 2.2.1.7)
Where:
  D-glyceraldehyde-3-phosphate = glyceraldehyde 3-phosphate
  PYR = pyruvate
  1-deoxy-D-xylulose-5-phosphate synthase = any of Homologues of transketolase (LOC_OS05G33840.1), LOC116005486
  Homologues of transketolase (LOC_OS05G33840.1) = any of LOC116017240, LOC116010426, LOC116028371
Leads on, in another pathway, to: 2-C-methyl-D-erythritol-4-phosphate+NADP+->1-deoxy-D-xylulose 5-phosphate+NADPH

Participating genes (4): LOC116005486, LOC116010426, LOC116017240, LOC116028371

These steps make up the pathway: Thiamine biosynthesis
Plant Reactome R-ITR-1119629; GO: thiamine biosynthetic process (GO:0009228)

Parent pathway: Cofactor biosyntheses